One subsystem of EMBL GEMs Rhizobium etli CFN 42, a genome-scale metabolic model of Rhizobium etli CFN 42: 13 reactions and 8 genes.
The model file names no subsystems; reactions are grouped by the subsystem or pathway that their identifiers have in BiGG, VMH, KEGG or MetaCyc, so a group may be only a fragment of its pathway.

reaction | equation | compartment | EC | gene rule | PMID
Aldehyde dehydrogenase  propanal  NAD | H2O + Nicotinamide adenine dinucleotide + Propanal => 2 H+ + Nicotinamide adenine dinucleotide - reduced + Propionate (n-C3:0) | cytosol | - | WP_011425015.1 | -
Aldehyde dehydrogenase  aminoacetaldehyde  NAD | H2O + Nicotinamide adenine dinucleotide + Aminoacetaldehyde => Glycine + H+ + Nicotinamide adenine dinucleotide - reduced | cytosol | - | WP_011425015.1 | -
Aldehyde dehydrogenase  hexanal  NAD | H2O + Nicotinamide adenine dinucleotide + Hexanal => 2 H+ + Hexanoate (n-C6:0) + Nicotinamide adenine dinucleotide - reduced | cytosol | 1.2.1.3, 1.2.1.36, 1.2.1.48 | WP_011425015.1 | -
FORAMD | H2O + Formamide => Formate + Ammonium | cytosol | 3.5.1.49 | WP_011428176.1 | -
Galactarate dehydratase | D Galactarate => H2O + 5 Dehydro 4 deoxy D glucarate | cytosol | 4.2.1.42 | WP_011423872.1 | -
5 dehydro 4 deoxyglucarate aldolase | 5 Dehydro 4 deoxy D glucarate => Pyruvate + 2 Hydroxy 3 oxopropanoate | cytosol | 4.1.2.20 | - | -
2 hydroxy 3 oxopropionate reductase  NAD | (R)-Glycerate + Nicotinamide adenine dinucleotide <=> H+ + Nicotinamide adenine dinucleotide - reduced + 2 Hydroxy 3 oxopropanoate | cytosol | 1.1.1, 1.1.1.60 | WP_020921494.1 | -
Inositol catabolic reactions  lumped | ATP + 2-Inosose => ADP + Dihydroxyacetone phosphate + 2 H+ + Malonate semialdehyde | cytosol | - | - | -
Alpha N arabinofuranosidase | 3 H2O + Alpha L Arabinan => 3 L-Arabinose | extracellular space | - | WP_011428049.1 | -
Methyl cis aconitase | 2-Methylcitrate <=> Methylisocitrate | cytosol | - | - | -
Maltodextrin glucosidase  dextrin | 2 H2O + Dextrin => 2 D-Glucose | cytosol | - | WP_011426516.1 | -
B phosphoglucomutase | Beta D glucose 6 phosphate <=> Beta D Glucose 1 phosphate | cytosol | 5.4.2.6 | WP_011426890.1 | -
Tartrate decarboxylase | H+ + L-tartrate => CO2 + (R)-Glycerate | cytosol | 4.1.1.73 | WP_011428646.1 | -

Subsystem: Carbohydrates and related molecules